Organism: Musa acuminata
Source: MapMan bin assignment (PLAZA 5.0)

Sensor (4):
Ma00_g00630, Ma01_g14430, Ma08_g32010, Ma09_g19540

Signal transduction factor (10):
Ma02_g18320, Ma03_g24270, Ma04_g05320, Ma04_g05360, Ma07_g04290, Ma07_g10610, Ma08_g33520, Ma10_g05870, Ma10_g26460, Ma11_g13250

IRT1-ubiquitin ligase (2):
Ma09_g17740, Ma11_g07850

Regulator (3):
Ma08_g16930, Ma11_g15180, Ma03_g20850

Regulator (1):
Ma06_g29370

BHLH-Ib-class regulator (2):
Ma08_g22850, Ma10_g02630

BHLH-IVa-class regulator (11):
Ma08_g05010, Ma07_g28500, Ma02_g10480, Ma03_g16110, Ma04_g03270, Ma07_g00790, Ma03_g31810, Ma04_g14560, Ma04_g03280, Ma08_g27190, Ma04_g29590

MapMan bin: Nutrient uptake > metal homeostasis > iron > regulation
Identifier: 25.4.2.1
Parent bin: Nutrient uptake > metal homeostasis > iron
Child terms with annotated genes: Nutrient uptake > metal homeostasis > iron > regulation > iron-binding sensor (HRZ/BRUTUS) (4); Nutrient uptake > metal homeostasis > iron > regulation > signal transduction factor (PRI1) (10); Nutrient uptake > metal homeostasis > iron > regulation > IRT1-ubiquitin ligase (IDF1) (2); Nutrient uptake > metal homeostasis > iron > regulation > iron homeostasis regulator (POPEYE) (3); Nutrient uptake > metal homeostasis > iron > regulation > iron uptake regulator (FIT) (1); Nutrient uptake > metal homeostasis > iron > regulation > bHLH-Ib-class iron/copper homeostasis regulator (2); Nutrient uptake > metal homeostasis > iron > regulation > bHLH-IVa-class iron homeostasis regulator (11)
